# Phenylalanine metabolism - Natrinema thermotolerans
KEGG pathway hjt00360
Organism: Natrinema thermotolerans (Prokaryotes > Archaea > Methanobacteriota > Natrinema)
The steps and any description are KEGG's general ones. This genome's genes are matched to them by orthology.
Class: Metabolism > Amino acid metabolism

Reactions:
- (3S)-3-Hydroxyadipyl-CoA => 3-Oxoadipyl-CoA. (3S)-3-Hydroxyadipyl-CoA + NAD+ <=> 3-Oxoadipyl-CoA + NADH + H+ (R06941, EC 1.1.1.157). Catalysed by 3-hydroxybutyryl-CoA dehydrogenase: DVR14_04435, DVR14_07780, DVR14_24840.
- Phenylpyruvate <=> L-Phenylalanine. L-Phenylalanine + 2-Oxoglutarate <=> Phenylpyruvate + L-Glutamate (R00694, EC 2.6.1.1, 2.6.1.9). Catalysed by aspartate aminotransferase: DVR14_05380, DVR14_18575, DVR14_22710; histidinol-phosphate aminotransferase: DVR14_19185, DVR14_23315.
- 2-Phenylacetamide => Phenylacetic acid. 2-Phenylacetamide + H2O <=> Phenylacetic acid + Ammonia (R02540, EC 3.5.1.4). Catalysed by amidase: DVR14_07850, DVR14_18820, DVR14_22955.
- L-Phenylalanine => 2-Phenylacetamide. L-Phenylalanine + Oxygen <=> 2-Phenylacetamide + CO2 (R00698, EC 1.11.1.21). Catalysed by catalase-peroxidase: katG (DVR14_03140).
